AMP biosynthesis via salvage pathway in Sporosarcina pasteurii

Class: Purine metabolism. Proteins placed by automatic annotation (unreviewed entries).

Sub-pathway: AMP from ADP
Step 1 of 1: adenylate kinase (EC 2.7.4.3). Genes: adk (NCTC4822_03130, A0A380CIB2)
  AMP + ATP = 2 ADP [RHEA:12973]

Sub-pathway: AMP from adenine
Step 1 of 1: adenine phosphoribosyltransferase (EC 2.4.2.7). Genes: apt (NCTC4822_01785, A0A380BTQ4)
  AMP + diphosphate = 5-phospho-alpha-D-ribose 1-diphosphate + adenine [RHEA:16609]
